Organism: Desulfosarcina ovata subsp. ovata. Proteins placed by automatic annotation (unreviewed entries).

Sub-pathway: CO(2) and NH(3) from urea (urease route)
Step 1 of 1: urease (EC 3.5.1.5). Genes: ureA (DSCOOX_46830, A0A5K8AFM8), ureB (DSCOOX_46820, A0A5K8AFQ3), ureC (DSCOOX_46810, A0A5K8AFW5)
  urea + 2 H2O + H(+) = hydrogencarbonate + 2 NH4(+) [RHEA:20557]

Pathway: urea degradation (nitrogen metabolism) in Desulfosarcina ovata subsp. ovata.
